sjapgem S.japonica carotenoid curated: glycolysis III (from glucose)
Organism: Saccharina japonica
10 reactions and 41 genes.

1. enolase (2PGADEHYDRAT-RXN)
   2-phospho-D-glycerate <=> H2O + phosphoenolpyruvate  (cytosol)
   Genes: (SJ17529) or (SJ13450) or (SJ08386)

2. pyruvate kinase (PEPDEPHOS-RXN)
   phosphoenolpyruvate + ADP + H+ => ATP + pyruvate  (cytosol)
   Genes: (SJ13451) or (SJ17585) or (SJ18193) or (SJ18192)

3. hexokinase (GLUCOKIN-RXN)
   ATP + D-glucopyranose => D-glucopyranose 6-phosphate + ADP + H+  (cytosol)
   Genes: (SJ19906) or (SJ04919) or (SJ12224)

4. phosphoglucose isomerase (PGLUCISOM-RXN)
   D-glucopyranose 6-phosphate <=> β-D-fructofuranose 6-phosphate  (cytosol)
   Genes: (SJ08179) or (SJ00085)

5. 6-phosphofructokinase (6PFRUCTPHOS-RXN)
   ATP + β-D-fructofuranose 6-phosphate => H+ + ADP + β-D-fructose 1,6-bisphosphate  (cytosol)
   Genes: (SJ02434) or (SJ04582) or (SJ16394)

6. fructose bisphosphate aldolase (F16ALDOLASE-RXN)
   β-D-fructose 1,6-bisphosphate <=> glycerone phosphate + D-glyceraldehyde 3-phosphate  (cytosol)
   Genes: (SJ22520) or (SJ13560) or (SJ12479) or (SJ21513) or (SJ17964)

7. triosephosphate isomerase (TRIOSEPISOMERIZATION-RXN)
   D-glyceraldehyde 3-phosphate <=> glycerone phosphate  (cytosol)
   Genes: (SJ15388) or (SJ21027) or (SJ07665) or (SJ10351) or (SJ11011)

8. glyceraldehyde 3-phosphate dehydrogenase (GAPOXNPHOSPHN-RXN)
   D-glyceraldehyde 3-phosphate + phosphate + NAD+ <=> H+ + 3-phospho-D-glyceroyl-phosphate + NADH  (cytosol)
   Genes: (SJ07665) or (SJ05204) or (SJ00348) or (SJ14154) or (SJ05251)

9. phosphoglycerate kinase (PHOSGLYPHOS-RXN)
   3-phospho-D-glycerate + ATP <=> 3-phospho-D-glyceroyl-phosphate + ADP  (cytosol)
   Genes: (SJ15971) or (SJ18020) or (SJ05024) or (SJ15992) or (SJ10780) or (SJ15991)

10. phosphoglycerate mutase (RXN-15513)
   2-phospho-D-glycerate <=> 3-phospho-D-glycerate  (cytosol)
   Genes: (SJ09590) or (SJ14916) or (SJ12497) or (SJ13678) or (SJ15529) or (SJ21685)